Organism: Homo sapiens
Category: Metabolite Pathway / Metabolic

## Summary
3,5-Dihydroxydodecanoylcarnitine is an acylcarnitine. The general role of acylcarnitines is to transport acyl-groups, organic acids and fatty acids, from the cytoplasm into the mitochondria so that they can be broken down to produce energy. As part of this process, 3,5-dihydroxydodecanoic acid is first transported into the cell via the long-chain fatty acid transport protein 1 (FATP1). Once inside the cell it undergoes a reaction to form an acyl-CoA derivative called 3,5-dihydroxydodecanoyl-CoA. This reaction is facilitated by the long-chain fatty-acid CoA ligase 1 protein, which adds a CoA moiety to appropriate acyl groups. Many acyl-CoA groups will then further react with other zwitterionic compounds such as carnitine (to form acylcarnitines) and amino acids (to form acyl amides). The carnitine needed to form acylcarnitines inside the cell is transported into the cell by the organic cation/carnitine transporter 2. In forming an acylcarnitine derivative, 3,5-dihydroxydodecanoyl-CoA reacts with L-carnitine to form 3,5-dihydroxydodecanoylcarnitine. This reaction is catalyzed by carnitine O-palmitoyltransferase. This enzyme resides in the mitochondrial outer membrane. While this reaction takes place, the 3,5-dihydroxydodecanoylcarnitine is moved into the mitochondrial intermembrane space. Following the reaction, the newly synthesized acylcarnitine is transported into the mitochondrial matrix by a mitochondrial carnitine/acylcarnitine carrier protein found in the mitochondrial inner membrane. Once in the matrix, 3,5-dihydroxydodecanoylcarnitine can react with the carnitine O-palmitoyltransferase 2 enzyme found in the mitochondrial inner membrane to once again form 3,5-dihydroxydodecanoyl-CoA and L-carnitine. 3,5-Dihydroxydodecanoyl-CoA then enters into the mitochondrial beta-oxidation pathway to form aceytl-CoA. Acetyl-CoA can go on to enter the TCA cycle, or it can react with L-carnitine to form L-acetylcarnitine in a reaction catalyzed by Carnitine O-acetyltransferase. This reaction can occur in both directions, and L-acetylcarnitine and CoA can react to form acetyl-CoA and L-carnitine in certain circumstances. Finally, acetyl-CoA in the cytosol can be catalyzed by acetyl-CoA carboxylase 1 to form malonyl-CoA, which inhibits the action of carnitine O-palmitoyltransferase 1, thereby preventing 3,5-dihydroxydodecanoylcarnitine from forming and thereby preventing it from being transported into the mitochondria.

## Proteins
Carnitine O-palmitoyltransferase 1, liver isoform (CPT1A, P50416); Long-chain fatty acid transport protein 1 (SLC27A1, Q6PCB7); Mitochondrial carnitine/acylcarnitine carrier protein (SLC25A20, O43772); Long-chain-fatty-acid--CoA ligase 1 (ACSL1, P33121); Acetyl-CoA carboxylase 1 (ACACA, Q13085); Malonyl-CoA decarboxylase, mitochondrial (MLYCD, O95822); Carnitine O-palmitoyltransferase 2, mitochondrial (CPT2, P23786); Carnitine O-acetyltransferase (CRAT, P43155); Transporter

## Genes in the diagram
SLC22A5

## Compounds and other labels in the diagram
Acetyl-CoA; Adenosine monophosphate; Adenosine triphosphate; Biotin; Carbon dioxide; Coenzyme A; Fatty Acids; L-Acetylcarnitine; L-Carnitine; Magnesium; Malonyl-CoA; Manganese; Pyrophosphate

## Reactions among these elements
1. Malonyl-CoA => Acetyl-CoA + Carbon dioxide; enzyme: Malonyl-CoA decarboxylase, mitochondrial (MLYCD)
2. Acetyl-CoA + L-Carnitine <=> L-Acetylcarnitine + Coenzyme A; enzyme: Carnitine O-acetyltransferase (CRAT)
3. L-Acetylcarnitine + L-Carnitine => Acetyl-CoA + Coenzyme A; enzyme: Carnitine O-acetyltransferase (CRAT)
4. Acetyl-CoA => Malonyl-CoA; enzyme: Acetyl-CoA carboxylase 1 (ACACA)

## References
PMID 1607358, PMID 8584017, PMID 14702039, PMID 12189492, PMID 7892212

Pathway: Acylcarnitine 3,5-Dihydroxydodecanoylcarnitine (SMP0124083, PW125539)